Organism: Oryza rufipogon
Source: OrufipogonCyc enzyme list, placed on PMN pathways by enzyme name (computationally predicted pathway/genome database)

Reactions in order:
1. 4-aminobutanoate + 2-oxoglutarate => succinate semialdehyde + L-glutamate (EC 2.6.1.19)
   enzyme: 4-aminobutyrate aminotransferase, encoded by ORUFI10G05700, ORUFI04G26840, ORUFI08G06780
2. succinate semialdehyde + H2O + NAD+ => succinate + NADH + 2 H+ (EC 1.2.1.24)
   enzyme: succinate semialdehyde dehydrogenase (NAD+), encoded by ORUFI02G05730

Genes (4): ORUFI10G05700, ORUFI04G26840, ORUFI08G06780, ORUFI02G05730

The pathway described above is: 4-aminobutanoate degradation I

Identifier: PWY-6535
Synonyms: γ-amino-butyrate shunt; GABA degradation; 4-aminobutyrate degradation I; 4-aminobutanoic acid degradation I
Pathway class: 4-Aminobutanoate Degradation
Part of: GABA shunt II
Linked pathways: 4-aminobutanoate -> putrescine degradation I -> putrescine degradation II; succinate -> TCA cycle I (prokaryotic)
Evidence in the reference record: experimental

Summary (from the reference record of this pathway):
General Background 4-aminobutanoate (GABA) is the major inhibitory neurotransmitter in the mammalian brain. Recent findings suggest that GABA has a role as a signal molecule in plants as well [PMID 15003233]. In animals and plants GABA is produced by the cytosolic enzyme glutamate decarboxylase. The most common path for GABA degradation involves transamination to succinate semialdehyde, followed by oxidation to succinate. Diiferent variants of both enzymes are known. The amino-group acceptor for the transamination can be either 2-oxoglutarate (e.g. in mammalian brain [PMID 13044808]) or pyruvate (e.g. in the plant Arabidopsis thaliana ler ). Different variants of the second enzyme, succinate semialdehyde dehydrogenase, were shown to possess different cofactor requirement, for either NAD+, NADP+, or NAD(P)+. The action of glutamate decarboxylase, γ-aminobutyrate aminotransferase and succinate semialdehyde dehydrogenase, combined, defines a short pathway known as the "GABA shunt", since it can channel glutamate into the TCA cycle I (prokaryotic), bypassing two steps of that cycle. While there is no evidence for a special role for GABA in bacteria, the capabillity to degrade it exists in many strains. GABA is present in the environment as a product of plant and animal tissue decay, and many bacteria can synthesize GABA as an intermediate in the degradation of putrescine (see putrescine degradation). The first indication for a bacterial pathway for GABA degradation was found in Pseudomonas fluorescens [PMID 13654294, 13654295]. While some organisms, like Pseudomonas fluorescens, can grow on GABA as the sole carbon and nitrogen source, others, such as Bacillus subtilis, can grow on it only as a nitrogen source [PMID 8951816, 12123465]. About This Pathway This variant of the pathway includes a 2-oxoglutarate-dependent 4-aminobutyrate transaminase and an NAD+-dependent dehydrogenase. This combination of enzymes has been documented in bacteria and animals and in some plants. The transaminase found in animals and bacteria utilizes 2-oxoglutarate (e.g. in mammalian brain [PMID 13044808]). While this form of enzyme appears to be a minor form in plants, studies of ripening tomatoes have shown that in this plant 2-oxoglutarate-dependent activity is significantly higher (4200 times) than pyruvate-dependent activity [PMID 18713763]. Regarding the hydrogenase, NAD-specific variant have been studied from many bacteria, fungi, plants and animals [PMID 6995433, 18713763, 3190233].
